1,4-dihydroxy-2-naphthoate biosynthesis in Brevibacillus invocatus

Class: Quinol/quinone metabolism. Proteins placed by automatic annotation (unreviewed entries).

Sub-pathway: 1,4-dihydroxy-2-naphthoate from chorismate
Step 4 of 7: o-succinylbenzoate synthase (EC 4.2.1.113). Genes: menC (EDM52_21630, A0A3M8BXD3), menC (EDM52_19530, A0A3M8C007), menC (EDM52_13460, A0A3M8CAX3), menC (EDM52_04445, A0A3M8CLL6)
  (1R,6R)-6-hydroxy-2-succinyl-cyclohexa-2,4-diene-1-carboxylate = 2-succinylbenzoate + H2O [RHEA:10196]
